Transport, Inner Membrane in Methylobacillus rhizosphaerae Ca 68
Subsystem of EMBL GEMs Methylobacillus rhizosphaerae Ca 68, a genome-scale metabolic model of Methylobacillus rhizosphaerae Ca 68. It holds 93 reactions and 31 genes.
The model file names no subsystems; reactions are grouped by the subsystem or pathway that their identifiers have in BiGG, VMH, KEGG or MetaCyc, so a group may be only a fragment of its pathway.

reaction | equation | compartment | EC | gene rule | PMID
2-Acyl-sn-glycero-3-phosphatidate (n-C12:0) transporter via facilitated diffusion (periplasm) | 2-dodecanoyl-sn-glycerol 3-phosphate [periplasm] -> 2-dodecanoyl-sn-glycerol 3-phosphate [cytosol] | several | - | WP_089375225.1 | -
2-Acyl-sn-glycero-3-phosphatidate (n-C14:0) transporter via facilitated diffusion (periplasm) | 2-tetradecanoyl-sn-glycerol 3-phosphate [periplasm] -> 2-tetradecanoyl-sn-glycerol 3-phosphate [cytosol] | several | - | WP_089375225.1 | -
2-Acyl-sn-glycero-3-phosphatidate (n-C14:1) transporter via facilitated diffusion (periplasm) | 2-tetradec-7-enoyl-sn-glycerol 3-phosphate [periplasm] -> 2-tetradec-7-enoyl-sn-glycerol 3-phosphate [cytosol] | several | - | WP_089375225.1 | -
2-Acyl-sn-glycero-3-phosphatidate (n-C16:0) transporter via facilitated diffusion (periplasm) | 2-hexadecanoyl-sn-glycerol 3-phosphate [periplasm] -> 2-hexadecanoyl-sn-glycerol 3-phosphate [cytosol] | several | - | WP_089375225.1 | -
2-Acyl-sn-glycero-3-phosphatidate (n-C16:1) transporter via facilitated diffusion (periplasm) | 2-hexadec-9-enoyl-sn-glycerol 3-phosphate [periplasm] -> 2-hexadec-9-enoyl-sn-glycerol 3-phosphate [cytosol] | several | - | WP_089375225.1 | -
2-Acyl-sn-glycero-3-phosphatidate (n-C18:0) transporter via facilitated diffusion (periplasm) | 2-octadecanoyl-sn-glycerol 3-phosphate [periplasm] -> 2-octadecanoyl-sn-glycerol 3-phosphate [cytosol] | several | - | WP_089375225.1 | -
2-Acyl-sn-glycero-3-phosphatidate (n-C18:1) transporter via facilitated diffusion (periplasm) | 2-octadec-11-enoyl-sn-glycerol 3-phosphate [periplasm] -> 2-octadec-11-enoyl-sn-glycerol 3-phosphate [cytosol] | several | - | WP_089375225.1 | -
2-Acyl-sn-glycero-3-phosphoethanolamine (n-C12:0) transporter via facilitated diffusion (periplasm) | 2-Acyl-sn-glycero-3-phosphoethanolamine (n-C12:0) [periplasm] -> 2-Acyl-sn-glycero-3-phosphoethanolamine (n-C12:0) [cytosol] | several | - | WP_089375225.1 | -
2-Acyl-sn-glycero-3-phosphoethanolamine (n-C14:0) transporter via facilitated diffusion (periplasm) | 2-Acyl-sn-glycero-3-phosphoethanolamine (n-C14:0) [periplasm] -> 2-Acyl-sn-glycero-3-phosphoethanolamine (n-C14:0) [cytosol] | several | - | WP_089375225.1 | -
2-Acyl-sn-glycero-3-phosphoethanolamine (n-C14:1) transporter via facilitated diffusion (periplasm) | 2-Acyl-sn-glycero-3-phosphoethanolamine (n-C14:1) [periplasm] -> 2-Acyl-sn-glycero-3-phosphoethanolamine (n-C14:1) [cytosol] | several | - | WP_089375225.1 | -
2-Acyl-sn-glycero-3-phosphoethanolamine (n-C16:0) transporter via facilitated diffusion (periplasm) | 2-Acyl-sn-glycero-3-phosphoethanolamine (n-C16:0) [periplasm] -> 2-Acyl-sn-glycero-3-phosphoethanolamine (n-C16:0) [cytosol] | several | - | WP_089375225.1 | -
2-Acyl-sn-glycero-3-phosphoethanolamine (n-C16:1) transporter via facilitated diffusion (periplasm) | 2-Acyl-sn-glycero-3-phosphoethanolamine (n-C16:1) [periplasm] -> 2-Acyl-sn-glycero-3-phosphoethanolamine (n-C16:1) [cytosol] | several | - | WP_089375225.1 | -
2-Acyl-sn-glycero-3-phosphoethanolamine (n-C18:0) transporter via facilitated diffusion (periplasm) | 2-Acyl-sn-glycero-3-phosphoethanolamine (n-C18:0) [periplasm] -> 2-Acyl-sn-glycero-3-phosphoethanolamine (n-C18:0) [cytosol] | several | - | WP_089375225.1 | -
2-Acyl-sn-glycero-3-phosphoethanolamine (n-C18:1) transporter via facilitated diffusion (periplasm) | 2-Acyl-sn-glycero-3-phosphoethanolamine (n-C18:1) [periplasm] -> 2-Acyl-sn-glycero-3-phosphoethanolamine (n-C18:1) [cytosol] | several | - | WP_089375225.1 | -
2-Acyl-sn-glycero-3-phosphoglycerol (n-C12:0) transporter via facilitated diffusion (periplasm) | 2-Acyl-sn-glycero-3-phosphoglycerol (n-C12:0) [periplasm] -> 2-Acyl-sn-glycero-3-phosphoglycerol (n-C12:0) [cytosol] | several | - | WP_089375225.1 | -
2-Acyl-sn-glycero-3-phosphoglycerol (n-C14:0) transporter via facilitated diffusion (periplasm) | 2-Acyl-sn-glycero-3-phosphoglycerol (n-C14:0) [periplasm] -> 2-Acyl-sn-glycero-3-phosphoglycerol (n-C14:0) [cytosol] | several | - | WP_089375225.1 | -
2-Acyl-sn-glycero-3-phosphoglycerol (n-C14:1) transporter via facilitated diffusion (periplasm) | 2-Acyl-sn-glycero-3-phosphoglycerol (n-C14:1) [periplasm] -> 2-Acyl-sn-glycero-3-phosphoglycerol (n-C14:1) [cytosol] | several | - | WP_089375225.1 | -
2-Acyl-sn-glycero-3-phosphoglycerol (n-C16:0) transporter via facilitated diffusion (periplasm) | 2-Acyl-sn-glycero-3-phosphoglycerol (n-C16:0) [periplasm] -> 2-Acyl-sn-glycero-3-phosphoglycerol (n-C16:0) [cytosol] | several | - | WP_089375225.1 | -
2-Acyl-sn-glycero-3-phosphoglycerol (n-C16:1) transporter via facilitated diffusion (periplasm) | 2-Acyl-sn-glycero-3-phosphoglycerol (n-C16:1) [periplasm] -> 2-Acyl-sn-glycero-3-phosphoglycerol (n-C16:1) [cytosol] | several | - | WP_089375225.1 | -
2-Acyl-sn-glycero-3-phosphoglycerol (n-C18:0) transporter via facilitated diffusion (periplasm) | 2-Acyl-sn-glycero-3-phosphoglycerol (n-C18:0) [periplasm] -> 2-Acyl-sn-glycero-3-phosphoglycerol (n-C18:0) [cytosol] | several | - | WP_089375225.1 | -
2-Acyl-sn-glycero-3-phosphoglycerol (n-C18:1) transporter via facilitated diffusion (periplasm) | 2-Acyl-sn-glycero-3-phosphoglycerol (n-C18:1) [periplasm] -> 2-Acyl-sn-glycero-3-phosphoglycerol (n-C18:1) [cytosol] | several | - | WP_089375225.1 | -
D Glycerate 2 phosphate phosphate antiporter periplasm | Phosphate [cytosol] + D-Glycerate 2-phosphate [periplasm] -> D-Glycerate 2-phosphate [cytosol] + Phosphate [periplasm] | several | - | - | -
O-Acetyl-L-serine export via facilitated transport | O-Acetyl-L-serine [cytosol] -> O-Acetyl-L-serine [periplasm] | several | - | WP_089374372.1 | -
D-alanyl-D-alanine (DalaDala) transport via ABC system (periplasm) | ATP [cytosol] + H2O [cytosol] + D-Alanyl-D-alanine [periplasm] -> ADP [cytosol] + D-Alanyl-D-alanine [cytosol] + H+ [cytosol] + Phosphate [cytosol] | several | - | (WP_089374635.1 and WP_089374831.1 and WP_089374832.1 and WP_089374879.1 and WP_089375606.1) or (WP_089374635.1 and WP_089374831.1 and WP_089374832.1 and WP_089375604.1 and WP_089375606.1) | -
Aerobactin transport via ABC system (periplasm) | ATP [cytosol] + H2O [cytosol] + Aerobactin [periplasm] -> ADP [cytosol] + Aerobactin [cytosol] + H+ [cytosol] + Phosphate [cytosol] | several | - | - | -
Calcium transport via ABC system (periplasm) | ATP [cytosol] + H2O [cytosol] + Calcium [periplasm] -> ADP [cytosol] + Calcium [cytosol] + H+ [cytosol] + Phosphate [cytosol] | several | 3.6.3.8 | - | -
L-Cysteinylglycine (Cys-Gly) transport via ABC system (periplasm) | ATP [cytosol] + H2O [cytosol] + Cys-Gly [periplasm] -> ADP [cytosol] + Cys-Gly [cytosol] + H+ [cytosol] + Phosphate [cytosol] | several | - | (WP_089374635.1 and WP_089374831.1 and WP_089374832.1 and WP_089374879.1 and WP_089375606.1) or (WP_089374635.1 and WP_089374831.1 and WP_089374832.1 and WP_089375604.1 and WP_089375606.1) | -
P-cresol transport out via proton antiport (periplasm) | P-Cresol [cytosol] + H+ [periplasm] -> H+ [cytosol] + P-Cresol [periplasm] | several | - | - | -
Ethanesulfonate transport via ABC system (periplasm) | ATP [cytosol] + H2O [cytosol] + Ethanesulfonate [periplasm] -> ADP [cytosol] + Ethanesulfonate [cytosol] + H+ [cytosol] + Phosphate [cytosol] | several | - | WP_089375172.1 and WP_089375537.1 and WP_089375542.1 | -
Iron (III) transport via ABC system (GTP) (periplasm) | GTP [cytosol] + H2O [cytosol] + Fe3+ [periplasm] -> Fe3+ [cytosol] + GDP [cytosol] + H+ [cytosol] + Phosphate [cytosol] | several | - | WP_089375071.1 | -
Enterochelin transport2 via ABC system periplasm | ATP [cytosol] + Enterochelin [cytosol] + H2O [cytosol] -> ADP [cytosol] + H+ [cytosol] + Phosphate [cytosol] + Enterochelin [periplasm] | several | - | WP_089375626.1 | -
Glycerol-3-phosphate : phosphate antiporter (periplasm) | Phosphate [cytosol] + Glycerol 3-phosphate [periplasm] -> Glycerol 3-phosphate [cytosol] + Phosphate [periplasm] | several | - | - | -
Glycerol transport via channel (periplasm) | Glycerol [cytosol] <-> Glycerol [periplasm] | several | - | none (spontaneous) | -
H2O transport via diffusion (periplasm) | H2O [periplasm] <-> H2O [cytosol] | several | - | none (spontaneous) | -
Hydrogen transport diffusion (periplasm) | H2 [periplasm] <-> H2 [cytosol] | several | - | none (spontaneous) | -
Isethionate transport via ABC system (periplasm) | ATP [cytosol] + H2O [cytosol] + Isethionic acid [periplasm] -> ADP [cytosol] + H+ [cytosol] + Isethionic acid [cytosol] + Phosphate [cytosol] | several | - | WP_089375172.1 and WP_089375537.1 and WP_089375542.1 | -
KDO(2)-lipid IV A transport via ABC system (periplasm) | ATP [cytosol] + H2O [cytosol] + KDO(2)-lipid IV(A) [cytosol] -> ADP [cytosol] + H+ [cytosol] + Phosphate [cytosol] + KDO(2)-lipid IV(A) [periplasm] | several | - | WP_089374573.1 or WP_089375786.1 | -
Phosphatidate transport via ABC system (n-C12:0, periplasm) | ATP [cytosol] + H2O [cytosol] + 1,2-didodecanoyl-sn-glycerol 3-phosphate [cytosol] -> ADP [cytosol] + H+ [cytosol] + Phosphate [cytosol] + 1,2-didodecanoyl-sn-glycerol 3-phosphate [periplasm] | several | - | WP_089374573.1 or WP_089375786.1 | -
Phosphatidate transport via ABC system (n-C14:0, periplasm) | ATP [cytosol] + H2O [cytosol] + 1,2-ditetradecanoyl-sn-glycerol 3-phosphate [cytosol] -> ADP [cytosol] + H+ [cytosol] + Phosphate [cytosol] + 1,2-ditetradecanoyl-sn-glycerol 3-phosphate [periplasm] | several | - | WP_089374573.1 or WP_089375786.1 | -
Phosphatidate transport via ABC system (n-C14:1, periplasm) | ATP [cytosol] + H2O [cytosol] + 1,2-ditetradec-7-enoyl-sn-glycerol 3-phosphate [cytosol] -> ADP [cytosol] + H+ [cytosol] + Phosphate [cytosol] + 1,2-ditetradec-7-enoyl-sn-glycerol 3-phosphate [periplasm] | several | - | WP_089374573.1 or WP_089375786.1 | -
Phosphatidate transport via ABC system (n-C16:0, periplasm) | ATP [cytosol] + H2O [cytosol] + 1,2-dihexadecanoyl-sn-glycerol 3-phosphate [cytosol] -> ADP [cytosol] + H+ [cytosol] + Phosphate [cytosol] + 1,2-dihexadecanoyl-sn-glycerol 3-phosphate [periplasm] | several | - | WP_089374573.1 or WP_089375786.1 | -
Phosphatidate transport via ABC system (n-C16:1, periplasm) | ATP [cytosol] + H2O [cytosol] + 1,2-dihexadec-9-enoyl-sn-glycerol 3-phosphate [cytosol] -> ADP [cytosol] + H+ [cytosol] + Phosphate [cytosol] + 1,2-dihexadec-9-enoyl-sn-glycerol 3-phosphate [periplasm] | several | - | WP_089374573.1 or WP_089375786.1 | -
Phosphatidate transport via ABC system (n-C18:0, periplasm) | ATP [cytosol] + H2O [cytosol] + 1,2-dioctadecanoyl-sn-glycerol 3-phosphate [cytosol] -> ADP [cytosol] + H+ [cytosol] + Phosphate [cytosol] + 1,2-dioctadecanoyl-sn-glycerol 3-phosphate [periplasm] | several | - | WP_089374573.1 or WP_089375786.1 | -
Phosphatidate transport via ABC system (n-C18:1, periplasm) | ATP [cytosol] + H2O [cytosol] + 1,2-dioctadec-11-enoyl-sn-glycerol 3-phosphate [cytosol] -> ADP [cytosol] + H+ [cytosol] + Phosphate [cytosol] + 1,2-dioctadec-11-enoyl-sn-glycerol 3-phosphate [periplasm] | several | - | WP_089374573.1 or WP_089375786.1 | -
Phosphatidylethanolamine transport via ABC system (n-C12:0, periplasm) | ATP [cytosol] + H2O [cytosol] + Phosphatidylethanolamine (didodecanoyl, n-C12:0) [cytosol] -> ADP [cytosol] + H+ [cytosol] + Phosphate [cytosol] + Phosphatidylethanolamine (didodecanoyl, n-C12:0) [periplasm] | several | - | WP_089374573.1 or WP_089375786.1 | -
Phosphatidylethanolamine transport via ABC system (n-C14:0, periplasm) | ATP [cytosol] + H2O [cytosol] + Phosphatidylethanolamine (ditetradecanoyl, n-C14:0) [cytosol] -> ADP [cytosol] + H+ [cytosol] + Phosphate [cytosol] + Phosphatidylethanolamine (ditetradecanoyl, n-C14:0) [periplasm] | several | - | WP_089374573.1 or WP_089375786.1 | -
Phosphatidylethanolamine transport via ABC system (n-C14:1, periplasm) | ATP [cytosol] + H2O [cytosol] + Phosphatidylethanolamine (ditetradec-7-enoyl, n-C14:1) [cytosol] -> ADP [cytosol] + H+ [cytosol] + Phosphate [cytosol] + Phosphatidylethanolamine (ditetradec-7-enoyl, n-C14:1) [periplasm] | several | - | WP_089374573.1 or WP_089375786.1 | -
Phosphatidylethanolamine transport via ABC system (n-C16:0, periplasm) | ATP [cytosol] + H2O [cytosol] + Phosphatidylethanolamine (dihexadecanoyl, n-C16:0) [cytosol] -> ADP [cytosol] + H+ [cytosol] + Phosphate [cytosol] + Phosphatidylethanolamine (dihexadecanoyl, n-C16:0) [periplasm] | several | - | WP_089374573.1 or WP_089375786.1 | -
Phosphatidylethanolamine transport via ABC system (n-C16:1, periplasm) | ATP [cytosol] + H2O [cytosol] + Phosphatidylethanolamine (dihexadec-9enoyl, n-C16:1) [cytosol] -> ADP [cytosol] + H+ [cytosol] + Phosphate [cytosol] + Phosphatidylethanolamine (dihexadec-9enoyl, n-C16:1) [periplasm] | several | - | WP_089374573.1 or WP_089375786.1 | -
Phosphatidylethanolamine transport via ABC system (n-C18:0, periplasm) | ATP [cytosol] + H2O [cytosol] + Phosphatidylethanolamine (dioctadecanoyl, n-C18:0) [cytosol] -> ADP [cytosol] + H+ [cytosol] + Phosphate [cytosol] + Phosphatidylethanolamine (dioctadecanoyl, n-C18:0) [periplasm] | several | - | WP_089374573.1 or WP_089375786.1 | -
Phosphatidylethanolamine transport via ABC system (n-C18:1, periplasm) | ATP [cytosol] + H2O [cytosol] + Phosphatidylethanolamine (dioctadec-11-enoyl, n-C18:1) [cytosol] -> ADP [cytosol] + H+ [cytosol] + Phosphate [cytosol] + Phosphatidylethanolamine (dioctadec-11-enoyl, n-C18:1) [periplasm] | several | - | WP_089374573.1 or WP_089375786.1 | -
Phosphatidylglycerol transport via ABC system (n-C12:0, periplasm) | ATP [cytosol] + H2O [cytosol] + Phosphatidylglycerol (didodecanoyl, n-C12:0) [cytosol] -> ADP [cytosol] + H+ [cytosol] + Phosphate [cytosol] + Phosphatidylglycerol (didodecanoyl, n-C12:0) [periplasm] | several | - | WP_089374573.1 or WP_089375786.1 | -
Phosphatidylglycerol transport via ABC system (n-C14:0, periplasm) | ATP [cytosol] + H2O [cytosol] + Phosphatidylglycerol (ditetradecanoyl, n-C14:0) [cytosol] -> ADP [cytosol] + H+ [cytosol] + Phosphate [cytosol] + Phosphatidylglycerol (ditetradecanoyl, n-C14:0) [periplasm] | several | - | WP_089374573.1 or WP_089375786.1 | -
Phosphatidylglycerol transport via ABC system (n-C14:1, periplasm) | ATP [cytosol] + H2O [cytosol] + Phosphatidylglycerol (ditetradec-7-enoyl, n-C14:1) [cytosol] -> ADP [cytosol] + H+ [cytosol] + Phosphate [cytosol] + Phosphatidylglycerol (ditetradec-7-enoyl, n-C14:1) [periplasm] | several | - | WP_089374573.1 or WP_089375786.1 | -
Phosphatidylglycerol transport via ABC system (n-C16:0, periplasm) | ATP [cytosol] + H2O [cytosol] + Phosphatidylglycerol (dihexadecanoyl, n-C16:0) [cytosol] -> ADP [cytosol] + H+ [cytosol] + Phosphate [cytosol] + Phosphatidylglycerol (dihexadecanoyl, n-C16:0) [periplasm] | several | - | WP_089374573.1 or WP_089375786.1 | -
Phosphatidylglycerol transport via ABC system (n-C16:1, periplasm) | ATP [cytosol] + H2O [cytosol] + Phosphatidylglycerol (dihexadec-9-enoyl, n-C16:1) [cytosol] -> ADP [cytosol] + H+ [cytosol] + Phosphate [cytosol] + Phosphatidylglycerol (dihexadec-9-enoyl, n-C16:1) [periplasm] | several | - | WP_089374573.1 or WP_089375786.1 | -
Phosphatidylglycerol transport via ABC system (n-C18:0, periplasm) | ATP [cytosol] + H2O [cytosol] + Phosphatidylglycerol (dioctadecanoyl, n-C18:0) [cytosol] -> ADP [cytosol] + H+ [cytosol] + Phosphate [cytosol] + Phosphatidylglycerol (dioctadecanoyl, n-C18:0) [periplasm] | several | - | WP_089374573.1 or WP_089375786.1 | -
Phosphatidylglycerol transport via ABC system (n-C18:1, periplasm) | ATP [cytosol] + H2O [cytosol] + Phosphatidylglycerol (dioctadec-11-enoyl, n-C18:1) [cytosol] -> ADP [cytosol] + H+ [cytosol] + Phosphate [cytosol] + Phosphatidylglycerol (dioctadec-11-enoyl, n-C18:1) [periplasm] | several | - | WP_089374573.1 or WP_089375786.1 | -
Phosphatidylglycerophosphate transport via ABC system (n-C12:0, periplasm) | ATP [cytosol] + H2O [cytosol] + Phosphatidylglycerophosphate (didodecanoyl, n-C12:0) [cytosol] -> ADP [cytosol] + H+ [cytosol] + Phosphate [cytosol] + Phosphatidylglycerophosphate (didodecanoyl, n-C12:0) [periplasm] | several | - | WP_089374573.1 or WP_089375786.1 | -
Phosphatidylglycerophosphate transport via ABC system (n-C14:0, periplasm) | ATP [cytosol] + H2O [cytosol] + Phosphatidylglycerophosphate (ditetradecanoyl, n-C14:0) [cytosol] -> ADP [cytosol] + H+ [cytosol] + Phosphate [cytosol] + Phosphatidylglycerophosphate (ditetradecanoyl, n-C14:0) [periplasm] | several | - | WP_089374573.1 or WP_089375786.1 | -
Phosphatidylglycerophosphate transport via ABC system (n-C14:1, periplasm) | ATP [cytosol] + H2O [cytosol] + Phosphatidylglycerophosphate (ditetradec-7-enoyl, n-C14:1) [cytosol] -> ADP [cytosol] + H+ [cytosol] + Phosphate [cytosol] + Phosphatidylglycerophosphate (ditetradec-7-enoyl, n-C14:1) [periplasm] | several | - | WP_089374573.1 or WP_089375786.1 | -
Phosphatidylglycerophosphate transport via ABC system (n-C16:0, periplasm) | ATP [cytosol] + H2O [cytosol] + Phosphatidylglycerophosphate (dihexadecanoyl, n-C16:0) [cytosol] -> ADP [cytosol] + H+ [cytosol] + Phosphate [cytosol] + Phosphatidylglycerophosphate (dihexadecanoyl, n-C16:0) [periplasm] | several | - | WP_089374573.1 or WP_089375786.1 | -
Phosphatidylglycerophosphate transport via ABC system (n-C16:1, periplasm) | ATP [cytosol] + H2O [cytosol] + Phosphatidylglycerophosphate (dihexadec-9-enoyl, n-C16:1) [cytosol] -> ADP [cytosol] + H+ [cytosol] + Phosphate [cytosol] + Phosphatidylglycerophosphate (dihexadec-9-enoyl, n-C16:1) [periplasm] | several | - | WP_089374573.1 or WP_089375786.1 | -
Phosphatidylglycerophosphate transport via ABC system (n-C18:0, periplasm) | ATP [cytosol] + H2O [cytosol] + Phosphatidylglycerophosphate (dioctadecanoyl, n-C18:0) [cytosol] -> ADP [cytosol] + H+ [cytosol] + Phosphate [cytosol] + Phosphatidylglycerophosphate (dioctadecanoyl, n-C18:0) [periplasm] | several | - | WP_089374573.1 or WP_089375786.1 | -
Phosphatidylglycerophosphate transport via ABC system (n-C18:1, periplasm) | ATP [cytosol] + H2O [cytosol] + Phosphatidylglycerophosphate (dioctadec-11-enoyl, n-C18:1) [cytosol] -> ADP [cytosol] + H+ [cytosol] + Phosphate [cytosol] + Phosphatidylglycerophosphate (dioctadec-11-enoyl, n-C18:1) [periplasm] | several | - | WP_089374573.1 or WP_089375786.1 | -
Phosphate transport in via three Na+ symporter (periplasm) | 3 Sodium [periplasm] + Phosphate [periplasm] -> 3 Sodium [cytosol] + Phosphate [cytosol] | several | - | WP_089374723.1 | -
L-Prolinylglycine (Pro-Gly) transport via ABC system (periplasm) | ATP [cytosol] + H2O [cytosol] + L-Prolinylglycine [periplasm] -> ADP [cytosol] + H+ [cytosol] + Phosphate [cytosol] + L-Prolinylglycine [cytosol] | several | - | (WP_089374635.1 and WP_089374831.1 and WP_089374832.1 and WP_089374879.1 and WP_089375606.1) or (WP_089374635.1 and WP_089374831.1 and WP_089374832.1 and WP_089375604.1 and WP_089375606.1) | -
Putrescine transport via ABC system (periplasm) | ATP [cytosol] + H2O [cytosol] + Putrescine [periplasm] -> ADP [cytosol] + H+ [cytosol] + Phosphate [cytosol] + Putrescine [cytosol] | several | 3.6.3.31 | WP_089374362.1 | -
Salmochelin S4 transport via ABC system periplasm | ATP [cytosol] + H2O [cytosol] + Salmochelin-S4 [cytosol] -> ADP [cytosol] + H+ [cytosol] + Phosphate [cytosol] + Salmochelin-S4 [periplasm] | several | - | WP_089375626.1 | -
Sulfite transport via ABC system (periplasm) | ATP [cytosol] + H2O [cytosol] + Sulfite [periplasm] -> ADP [cytosol] + H+ [cytosol] + Phosphate [cytosol] + Sulfite [cytosol] | several | - | WP_089375854.1 and WP_089375855.1 and WP_089375856.1 and WP_089375865.1 | -
Spermidine transport out via proton antiport (periplasm) | Spermidine [cytosol] + H+ [periplasm] -> H+ [cytosol] + Spermidine [periplasm] | several | - | WP_089375145.1 | -
L-tyrosine reversible transport via proton symport (periplasm) | H+ [periplasm] + L-Tyrosine [periplasm] <-> H+ [cytosol] + L-Tyrosine [cytosol] | several | - | WP_089375465.1 | -
L-arabinose transport via proton symport (periplasm) | L-Arabinose [periplasm] + H+ [periplasm] <-> L-Arabinose [cytosol] + H+ [cytosol] | several | - | WP_089375979.1 | -
L-arabinose transport via proton antiport (periplasm) | L-Arabinose [cytosol] + H+ [periplasm] -> H+ [cytosol] + L-Arabinose [periplasm] | several | - | WP_089375048.1 or WP_089376184.1 | -
Chromate transport via ABC system (periplasm) | ATP [cytosol] + H2O [cytosol] + Chromate [periplasm] -> ADP [cytosol] + H+ [cytosol] + Phosphate [cytosol] + Chromate [cytosol] | several | - | WP_089375854.1 and WP_089375855.1 and WP_089375856.1 and WP_089375865.1 | -
Chromate transport out via proton antiport (cytoplasm to periplasm) | H+ [periplasm] + Chromate [cytosol] -> H+ [cytosol] + Chromate [periplasm] | several | - | - | -
L-cysteine uptake via ABC system (periplasm) | ATP [cytosol] + H2O [cytosol] + L-Cysteine [periplasm] -> ADP [cytosol] + L-Cysteine [cytosol] + H+ [cytosol] + Phosphate [cytosol] | several | 3.6.3.21 | - | -
L-cysteine export via facilitated transport | L-Cysteine [cytosol] -> L-Cysteine [periplasm] | several | - | WP_089374372.1 | -
D-arabinose transport via proton symport (periplasm) | H+ [periplasm] + D Arabinose [periplasm] -> H+ [cytosol] + D Arabinose [cytosol] | several | - | WP_089375979.1 | -
D-arabinose transport via proton antiport (periplasm) | H+ [periplasm] + D Arabinose [cytosol] -> H+ [cytosol] + D Arabinose [periplasm] | several | - | WP_089375048.1 or WP_089376184.1 | -
Iron (II) transport via ABC system (GTP) (periplasm) | GTP [cytosol] + H2O [cytosol] + Fe2+ [periplasm] -> Fe2+ [cytosol] + GDP [cytosol] + H+ [cytosol] + Phosphate [cytosol] | several | - | WP_089375071.1 | -
Iron(II) transport out via antiport (periplasm) | Fe2+ [cytosol] + H+ [periplasm] + Potassium [periplasm] -> H+ [cytosol] + Potassium [cytosol] + Fe2+ [periplasm] | several | - | - | -
Ammonium transport out via K+ antiport (periplasm) | Potassium [cytosol] + Ammonium [periplasm] -> Ammonium [cytosol] + Potassium [periplasm] | several | - | WP_089374973.1 | -
Glutathione export via ABC system (cytoplasm to periplasm) | ATP [cytosol] + Reduced glutathione [cytosol] + H2O [cytosol] -> ADP [cytosol] + H+ [cytosol] + Phosphate [cytosol] + Reduced glutathione [periplasm] | several | - | WP_089375616.1 | -
Reduced glutathione via ABC system (periplasm) | ATP [cytosol] + H2O [cytosol] + Reduced glutathione [periplasm] -> ADP [cytosol] + Reduced glutathione [cytosol] + H+ [cytosol] + Phosphate [cytosol] | several | - | (WP_089374635.1 and WP_089374636.1 and WP_089374831.1 and WP_089374879.1) or (WP_089374635.1 and WP_089374636.1 and WP_089374831.1 and WP_089375604.1) | -
Lactose transport via proton aniport (periplasm) | Lactose [cytosol] + H+ [periplasm] -> H+ [cytosol] + Lactose [periplasm] | several | - | WP_089375048.1 or WP_089376184.1 | -
Lactose transport via proton symport (periplasm) | H+ [periplasm] + Lactose [periplasm] <-> H+ [cytosol] + Lactose [cytosol] | several | - | - | -
L-lysine transport in via proton symport (periplasm) | H+ [periplasm] + L-Lysine [periplasm] -> H+ [cytosol] + L-Lysine [cytosol] | several | - | - | -
L-lysine transport out via proton antiport (cytoplasm to periplasm) | L-Lysine [cytosol] + H+ [periplasm] -> H+ [cytosol] + L-Lysine [periplasm] | several | - | WP_089374642.1 | -
Melibiose transport in via symport (periplasm) | H+ [periplasm] + Melibiose [periplasm] -> H+ [cytosol] + Melibiose [cytosol] | several | - | - | -
Melibiose transport in via antiport (periplasm) | Melibiose [cytosol] + H+ [periplasm] -> H+ [cytosol] + Melibiose [periplasm] | several | - | WP_089375048.1 or WP_089376184.1 | -
L-threonine efflux transport via proton antiport (periplasm) | L-Threonine [cytosol] + H+ [periplasm] -> H+ [cytosol] + L-Threonine [periplasm] | several | - | WP_089374735.1 | -
L-threonine reversible transport via proton symport (periplasm) | H+ [periplasm] + L-Threonine [periplasm] <-> H+ [cytosol] + L-Threonine [cytosol] | several | - | - | -

Genes: WP_089375225.1, WP_089374372.1, WP_089374635.1, WP_089374831.1, WP_089374832.1, WP_089374879.1, WP_089375606.1, WP_089375604.1, WP_089375979.1, WP_089375048.1, WP_089376184.1, WP_089375854.1, WP_089375855.1, WP_089375856.1, WP_089375865.1, WP_089375172.1, WP_089375537.1, WP_089375542.1, WP_089375071.1, WP_089375626.1, WP_089375616.1, WP_089374636.1, WP_089374573.1, WP_089375786.1, WP_089374642.1, WP_089374973.1, WP_089374723.1, WP_089374362.1, WP_089375145.1, WP_089374735.1, WP_089375465.1